MapMan bin: Protein biosynthesis > ribosome biogenesis > large ribosomal subunit (LSU) > LSU proteome > component RPP3
Species: Cucumis sativus L.
Database: MapMan bin assignment (PLAZA 5.0)
Identifier: 17.1.2.1.48
Parent bin: Protein biosynthesis > ribosome biogenesis > large ribosomal subunit (LSU) > LSU proteome

Genes assigned to this bin (1):
- CsaV3_2G008580
